Pantothenate/CoA biosynthesis in Prevotella melaninogenica ATCC 25845

Genome GCF_000144405.1 (Bacteroidota); 6 of 13 orthologous groups present.

- PanB, Ketopantoate hydroxymethyltransferase (COG0413; EC 2.1.2.11): HMPREF0659_RS09265 (WP_013265810.1, 272 aa)
  (6R)-5,10-methylene-5,6,7,8-tetrahydrofolate + 3-methyl-2-oxobutanoate + H2O = 2-dehydropantoate + (6S)-5,6,7,8-tetrahydrofolate
- PanD, Aspartate 1-decarboxylase (COG0853; EC 4.1.1.11): HMPREF0659_RS09500 (WP_013265384.1, 114 aa)
  L-aspartate + H(+) = beta-alanine + CO2
- PanC, Pantothenate synthetase (pantoate--beta-alanine ligase, AMP-forming) (COG0414; EC 6.3.2.1): HMPREF0659_RS09505 (WP_013265345.1, 283 aa)
  (R)-pantoate + beta-alanine + ATP = (R)-pantothenate + AMP + diphosphate + H(+)
- CoaBC, Phosphopantothenoylcysteine synthetase (COG0452; EC 4.1.1.36;EC 6.3.2.5): HMPREF0659_RS03405 (WP_013264026.1, 403 aa)
  N-[(R)-4-phosphopantothenoyl]-L-cysteine + H(+) = (R)-4'-phosphopantetheine + CO2; (R)-4'-phosphopantothenate + L-cysteine + CTP = N-[(R)-4-phosphopantothenoyl]-L-cysteine + CMP + diphosphate + H(+)
- CoaD, Phosphopantetheine adenylyltransferase (COG0669; EC 2.7.7.3): HMPREF0659_RS00300 (WP_013264052.1, 148 aa)
  (R)-4'-phosphopantetheine + ATP + H(+) = 3'-dephospho-CoA + diphosphate
- CoaE, Dephospho-CoA kinase (COG0237; EC 2.7.1.24): HMPREF0659_RS05155 (WP_013264949.1, 187 aa)
  3'-dephospho-CoA + ATP = ADP + CoA + H(+)
Not found in this genome: PanE (COG1893), GadA (COG0076), aPPS (COG1701), CoaA (COG1072), PanK (COG5146), PoK (COG1829), CAB4 (COG1019)
